CTP biosynthesis via de novo pathway in Rubricoccus marinus

Class: Pyrimidine metabolism. Proteins placed by automatic annotation (unreviewed entries).

Sub-pathway: UDP from UMP (UMPK route)
Step 1 of 1: UMP kinase (EC 2.7.4.22). Genes: pyrH (BSZ36_15265, A0A259U2L8)
  UMP + ATP = UDP + ADP [RHEA:24400]

Sub-pathway: CTP from UDP
Step 2 of 2: CTP synthase (glutamine hydrolyzing) (EC 6.3.4.2). Genes: pyrG (BSZ36_14865, A0A259U2F1)
  UTP + L-glutamine + ATP + H2O = CTP + L-glutamate + ADP + phosphate + 2 H(+) [RHEA:26426]
  L-glutamine + H2O = L-glutamate + NH4(+) [RHEA:15889]
  UTP + NH4(+) + ATP = CTP + ADP + phosphate + 2 H(+) [RHEA:16597]
